L-alanine degradation via transaminase pathway in Eutrema salsugineum

Class: Amino-acid degradation. Proteins placed by automatic annotation (unreviewed entries).

Sub-pathway: pyruvate from L-alanine
Step 1 of 1: alanine--glyoxylate transaminase (EC 2.6.1.44); glycine transaminase (EC 2.6.1.4). Genes: EUTSA_v10007514mg (V4L3V7), EUTSA_v10018474mg (V4MAF2)
  glyoxylate + L-alanine = glycine + pyruvate [RHEA:24248]
  glycine + 2-oxoglutarate = glyoxylate + L-glutamate [RHEA:14089]

Not placed at a step:
Other members. Genes: EUTSA_v10019459mg (V4KKY7), EUTSA_v10007290mg (V4L5Q3), EUTSA_v10007514mg (V4MRP7)
